Organism: Halapricum salinum. Proteins placed by automatic annotation (unreviewed entries).

Sub-pathway: protein N(6)-(lipoyl)lysine from octanoyl-[acyl-carrier-protein]
Step 2 of 2: lipoyl synthase (EC 2.8.1.8). Genes: lipA (DV733_11615, A0A4D6HCX6)
  [[Fe-S] cluster scaffold protein carrying a second [4Fe-4S](2+) cluster] + N(6)-octanoyl-L-lysyl-[protein] + 2 oxidized [2Fe-2S]-[ferredoxin] + 2 S-adenosyl-L-methionine + 4 H(+) = [[Fe-S] cluster scaffold protein] + N(6)-[(R)-dihydrolipoyl]-L-lysyl-[protein] + 4 Fe(3+) + 2 hydrogen sulfide + 2 5'-deoxyadenosine + 2 L-methionine + 2 reduced [2Fe-2S]-[ferredoxin] [RHEA:16585]

Pathway: protein lipoylation via endogenous pathway (protein modification) in Halapricum salinum.
